A KEGG organism pathway
Organism: Larus michahellis (yellow-legged gull) (Eukaryotes > Animals > Birds > other Neoaves)
The steps and any description are KEGG's general ones. This genome's genes are matched to them by orthology.
Only part of this genome's gene assignments is listed here.

Reaction sequence 1 (genes listed for only part of it)
Step 1: Dolichyl phosphate D-mannose + [Protein]-L-serine => (Man)1 (Ser/Thr)1. Dolichyl phosphate D-mannose + [Protein]-L-serine <=> Dolichyl phosphate + G13027 (R07620, EC 2.4.1.109). Catalysed by dolichyl-phosphate-mannose-protein mannosyltransferase: POMT2 (141742629), POMT1 (141751591).
Step 2: (Man)1 (Ser/Thr)1 => (GlcNAc)1 (Man)1 (Ser/Thr)1. UDP-N-acetyl-D-glucosamine + G13027 <=> UDP + G13087 (R11407, EC 2.4.1.312). Catalysed by protein O-mannose beta-1,4-N-acetylglucosaminyltransferase: POMGNT2 (141738938).
Step 3: (GlcNAc)1 (Man)1 (Ser/Thr)1 => O-mannose core M3. G13087 + UDP-N-acetyl-D-galactosamine <=> O-mannose core M3 + UDP (R12292, EC 2.4.1.313). Catalysed by beta-1,3-N-acetylgalactosaminyltransferase 2: B3GALNT2 (141740792).
Step 4: O-mannose core M3 => Phospho-core M3. O-mannose core M3 + ATP <=> Phospho-core M3 + ADP (R12293, EC 2.7.1.183). Catalysed by glycoprotein-mannosyl O6-kinase: POMK (141744068).
Step 5: New starting compound: CTP + D-Ribitol 5-phosphate => CDP-ribitol. Reaction R02921.
Step 6: CDP-ribitol + Phospho-core M3 => (GalNAc)1 (GlcNAc)1 (Man)1 (Rib-ol)1 (P)2 (Ser/Thr)1. Phospho-core M3 + CDP-ribitol <=> G13093 + CMP (R12294, EC 2.7.8.-). Catalysed by fukutin: FKTN (141735986).
Step 7: (GalNAc)1 (GlcNAc)1 (Man)1 (Rib-ol)1 (P)2 (Ser/Thr)1 => (GalNAc)1 (GlcNAc)1 (Man)1 (Rib-ol)2 (P)3 (Ser/Thr)1. G13093 + CDP-ribitol <=> G13094 + CMP (R12295, EC 2.7.8.-). Catalysed by fukutin-related protein: FKRP (141734971).
Step 8: (GalNAc)1 (GlcNAc)1 (Man)1 (Rib-ol)2 (P)3 (Ser/Thr)1 => (GalNAc)1 (GlcNAc)1 (Man)1 (Rib-ol)2 (Xyl)1 (P)3 (Ser/Thr)1. UDP-D-xylose + G13094 <=> UDP + G13095 (R12244, EC 2.4.2.61). Catalysed by alpha-dystroglycan beta1,4-xylosyltransferase: RXYLT1 (141737362).
Step 9: (GalNAc)1 (GlcNAc)1 (Man)1 (Rib-ol)2 (Xyl)1 (P)3 (Ser/Thr)1 => (GalNAc)1 (GlcA)1 (GlcNAc)1 (Man)1 (Rib-ol)2 (Xyl)1 (P)3 (Ser/Thr)1. Reaction R12296.
Step 10: (GalNAc)1 (GlcA)1 (GlcNAc)1 (Man)1 (Rib-ol)2 (Xyl)1 (P)3 (Ser/Thr)1 => (GalNAc)1 (GlcA)1 (GlcNAc)1 (Man)1 (Rib-ol)2 (Xyl)2 (P)3 (Ser/Thr)1. G13096 + UDP-D-xylose <=> G13097 + UDP (R12297, EC 2.4.2.-). Catalysed by glycosyltransferase-like protein LARGE: LARGE1 (141740919), LARGE2 (141742380).
Step 11: (GalNAc)1 (GlcA)1 (GlcNAc)1 (Man)1 (Rib-ol)2 (Xyl)2 (P)3 (Ser/Thr)1 => (GalNAc)1 (GlcA)2 (GlcNAc)1 (Man)1 (Rib-ol)2 (Xyl)2 (P)3 (Ser/Thr)1. G13097 + UDP-D-glucuronate <=> G13098 + UDP (R12298, EC 2.4.1.-). Catalysed by glycosyltransferase-like protein LARGE: LARGE1, LARGE2.

Further reactions
  (Man)1 (Ser/Thr)1 => (GlcNAc)1 (Man)1 (Ser/Thr)1. UDP-N-acetyl-D-glucosamine + G13027 <=> UDP + G13026 (R07619, EC 2.4.1.-). Catalysed by beta-1,2-N-acetylglucosaminyltransferase: POMGNT1 (141747292).
  (GlcNAc)1 (Man)1 (Ser/Thr)1 => (GlcNAc)2 (Man)1 (Ser/Thr)1. UDP-N-acetyl-D-glucosamine + G13026 <=> UDP + G13028 (R07621, EC 2.4.1.-). Catalysed by mannosyl alpha-1,6-glycoprotein beta-1,6-N-acetyl-glucosaminyltransferase, isozyme B: MGAT5B (141751298).

Other genes on the map
  B3GAT1 (141732282): galactosylgalactosylxylosylprotein 3-beta-glucuronosyltransferase 1 [K00735; EC 2.4.1.135]
  141746197: galactosylgalactosylxylosylprotein 3-beta-glucuronosyltransferase 1 [K00735; EC 2.4.1.135]
  ST3GAL3 (141748064): N-acetyllactosaminide alpha-2,3-sialyltransferase (sialyltransferase 6) [K00781; EC 2.4.3.6]
  FUT9 (141741140): 4-galactosyl-N-acetylglucosaminide 3-alpha-L-fucosyltransferase [K03663; EC 2.4.1.152]
  B4GALT1 (141736108): (RefSeq) beta-1,4-galactosyltransferase 1 [K07966; EC 2.4.1.22, 2.4.1.90, 2.4.1.38, 2.4.1.-]
  B4GALT2 (141747097): beta-1,4-galactosyltransferase 2 [K07967; EC 2.4.1.22, 2.4.1.90, 2.4.1.38, 2.4.1.-]
  B4GALT3 (141734648): beta-1,4-galactosyltransferase 3 [K07968; EC 2.4.1.90, 2.4.1.38, 2.4.1.-]
  141746177: beta-1,4-galactosyltransferase 3 [K07968; EC 2.4.1.90, 2.4.1.38, 2.4.1.-]
  CHST10 (141751793): carbohydrate 3-sulfotransferase 10 [K09674; EC 2.8.2.-]
  B3GAT2 (141741235): galactosylgalactosylxylosylprotein 3-beta-glucuronosyltransferase 2 [K10157; EC 2.4.1.135]

Name of this pathway: Mannose type O-glycan biosynthesis - Larus michahellis (yellow-legged gull)
KEGG pathway lmic00515
Class: Metabolism > Glycan biosynthesis and metabolism
